Urea cycle in Ureibacillus manganicus DSM 26584

Class: Nitrogen metabolism. Proteins placed by automatic annotation (unreviewed entries).

Sub-pathway: L-ornithine and urea from L-arginine
Step 1 of 1: arginase (EC 3.5.3.1). Genes: CD29_13640 (A0A0A3I354)
  L-arginine + H2O = urea + L-ornithine [RHEA:20569]
